D-glucarate degradation in Saccharopolyspora aridisoli

Class: Carbohydrate acid metabolism. Proteins placed by automatic annotation (unreviewed entries).

Sub-pathway: 2,5-dioxopentanoate from D-glucarate
Step 2 of 2: 5-dehydro-4-deoxyglucarate dehydratase (EC 4.2.1.41). Genes: kdgD (E1161_10785, A0A4R4UN08)
  5-dehydro-4-deoxy-D-glucarate + H(+) = 2,5-dioxopentanoate + CO2 + H2O [RHEA:24608]
